Organism: Hymenobacter rigui. Proteins placed by automatic annotation (unreviewed entries).

Sub-pathway: CTP from UDP
Step 2 of 2: CTP synthase (glutamine hydrolyzing) (EC 6.3.4.2). Genes: pyrG (EI291_17400, A0A3R9NGW8)
  UTP + L-glutamine + ATP + H2O = CTP + L-glutamate + ADP + phosphate + 2 H(+) [RHEA:26426]
  UTP + NH4(+) + ATP = CTP + ADP + phosphate + 2 H(+) [RHEA:16597]
  L-glutamine + H2O = L-glutamate + NH4(+) [RHEA:15889]

Pathway: CTP biosynthesis via de novo pathway (pyrimidine metabolism) in Hymenobacter rigui.
